L-threonine degradation via oxydo-reductase pathway in Saccharopolyspora erythraea NRRL 2338

Class: Amino-acid degradation. Proteins placed by automatic annotation (unreviewed entries).

Sub-pathway: glycine from L-threonine
Step 2 of 2: glycine C-acetyltransferase (EC 2.3.1.29). Genes: kbl (SACE_6390, A4FND5)
  glycine + acetyl-CoA = (2S)-2-amino-3-oxobutanoate + CoA [RHEA:20736]
